Cell Envelope Biosynthesis in Amycolatopsis jejuensis NRRL B 24427
Subsystem of EMBL GEMs Amycolatopsis jejuensis NRRL B 24427, a genome-scale metabolic model of Amycolatopsis jejuensis NRRL B 24427. It holds 106 reactions and 60 genes.
The model file names no subsystems; reactions are grouped by the subsystem or pathway that their identifiers have in BiGG, VMH, KEGG or MetaCyc, so a group may be only a fragment of its pathway.

- Acetoacetyl-ACP + H+ + NADPH <=> (3R)-3-Hydroxyacyl-[acyl-carrier protein] + NADP+ in the cytosol. 3-oxoacyl-[acyl-carrier-protein] reductase (n-C4:0) (EC 1.1.1.100), encoded by WP_033288564.1 or WP_033290567.1 or WP_033292408.1 or WP_033294027.1 or WP_033296200.1.
- (3R)-3-Hydroxyacyl-[acyl-carrier protein] => But-2-enoyl-[acyl-carrier protein] + H2O in the cytosol. 3-hydroxyacyl-[acyl-carrier-protein] dehydratase (n-C4:0) (EC 4.2.1.58), no gene assigned.
- But-2-enoyl-[acyl-carrier protein] + H+ + NADH => Butyryl-ACP (n-C4:0ACP) + NAD+ in the cytosol. Enoyl-[acyl-carrier-protein] reductase (NADH) (n-C4:0) (EC 2.3.1.-), encoded by WP_033296067.1.
- Butyryl-ACP (n-C4:0ACP) + H+ + Malonyl-[acyl-carrier protein] => 3-Oxohexanoyl-[acyl-carrier protein] + Acyl carrier protein + CO2 in the cytosol. 3-oxoacyl-[acyl-carrier-protein] synthase (n-C6:0) (EC 2.3.1.86), encoded by WP_033289729.1 or WP_033289775.1 or WP_033293171.1.
- 3-Oxohexanoyl-[acyl-carrier protein] + H+ + NADPH <=> (R)-3-Hydroxyhexanoyl-[acyl-carrier protein] + NADP+ in the cytosol. 3-oxoacyl-[acyl-carrier-protein] reductase (n-C6:0) (EC 2.3.1.86), encoded by WP_033288564.1 or WP_033290567.1 or WP_033292408.1 or WP_033294027.1 or WP_033296200.1.
- (R)-3-Hydroxyhexanoyl-[acyl-carrier protein] => H2O + Trans-Hex-2-enoyl-[acyl-carrier protein] in the cytosol. 3-hydroxyacyl-[acyl-carrier-protein] dehydratase (n-C6:0) (EC 4.2.1.59), no gene assigned.
- H+ + NADH + Trans-Hex-2-enoyl-[acyl-carrier protein] => Hexanoyl-ACP (n-C6:0ACP) + NAD+ in the cytosol. Enoyl-[acyl-carrier-protein] reductase (NADH) (n-C6:0) (EC 2.3.1.-), encoded by WP_033296067.1.
- H+ + Hexanoyl-ACP (n-C6:0ACP) + Malonyl-[acyl-carrier protein] => 3-Oxooctanoyl-[acyl-carrier protein] + Acyl carrier protein + CO2 in the cytosol. 3-oxoacyl-[acyl-carrier-protein] synthase (n-C8:0) (EC 2.3.1.86), encoded by WP_033289729.1 or WP_033289775.1 or WP_033293171.1.
- 3-Oxooctanoyl-[acyl-carrier protein] + H+ + NADPH <=> (R)-3-Hydroxyoctanoyl-[acyl-carrier protein] + NADP+ in the cytosol. 3-oxoacyl-[acyl-carrier-protein] reductase (n-C8:0) (EC 2.3.1.86), encoded by WP_033288564.1 or WP_033290567.1 or WP_033292408.1 or WP_033294027.1 or WP_033296200.1.
- Acyl carrier protein + ATP + Tetradecanoate (n-C14:0) => AMP + Myristoyl-ACP (n-C14:0ACP) + Diphosphate in the cytosol. Acyl-[acyl-carrier-protein] synthetase (n-C14:0) (EC 6.2.1.20), encoded by WP_033292114.1 or WP_033293347.1.
- H+ + Malonyl-[acyl-carrier protein] + Myristoyl-ACP (n-C14:0ACP) => 3-Oxohexadecanoyl-[acyl-carrier protein] + Acyl carrier protein + CO2 in the cytosol. 3-oxoacyl-[acyl-carrier-protein] synthase (n-C16:0) (EC 2.3.1.86), encoded by WP_033289729.1 or WP_033289775.1 or WP_033293171.1.
- 3-Oxohexadecanoyl-[acyl-carrier protein] + H+ + NADPH <=> R-3-hydroxypalmitoyl-[acyl-carrier protein] + NADP+ in the cytosol. 3-oxoacyl-[acyl-carrier-protein] reductase (n-C16:0) (EC 2.3.1.86), encoded by WP_033288564.1 or WP_033290567.1 or WP_033292408.1 or WP_033294027.1 or WP_033296200.1.
- R-3-hydroxypalmitoyl-[acyl-carrier protein] => H2O + Trans-Hexadec-2-enoyl-[acyl-carrier protein] in the cytosol. 3-hydroxyacyl-[acyl-carrier-protein] dehydratase (n-C16:0) (EC 4.2.1.59), no gene assigned.
- H+ + NADH + Trans-Hexadec-2-enoyl-[acyl-carrier protein] => NAD+ + Palmitoyl-ACP (n-C16:0ACP) in the cytosol. Enoyl-[acyl-carrier-protein] reductase (NADH) (n-C16:0) (EC 1.3.1.9), encoded by WP_033296067.1.
- H+ + Malonyl-[acyl-carrier protein] + Palmitoyl-ACP (n-C16:0ACP) => 3-Oxooctadecanoyl-[acyl-carrier protein] + Acyl carrier protein + CO2 in the cytosol. 3-oxoacyl-[acyl-carrier-protein] synthase (n-C18:0) (EC 2.3.1.41), encoded by WP_033289729.1 or WP_033289775.1 or WP_033293171.1.
- 3-Oxooctadecanoyl-[acyl-carrier protein] + H+ + NADPH <=> (R)-3-Hydroxyoctadecanoyl-[acyl-carrier protein] + NADP+ in the cytosol. 3-oxoacyl-[acyl-carrier-protein] reductase (n-C18:0) (EC 1.1.1.100), encoded by WP_033288564.1 or WP_033290567.1 or WP_033292408.1 or WP_033294027.1 or WP_033296200.1.
- (R)-3-Hydroxyoctadecanoyl-[acyl-carrier protein] => H2O + Trans-octadec-2-enoyl-[acyl-carrier protein] in the cytosol. 3-hydroxyacyl-[acyl-carrier-protein] dehydratase (n-C18:0) (EC 4.2.1.61), no gene assigned.
- H+ + NADH + Trans-octadec-2-enoyl-[acyl-carrier protein] => NAD+ + Octadecanoyl-ACP (n-C18:0ACP) in the cytosol. Enoyl-[acyl-carrier-protein] reductase (NADH) (n-C18:0) (EC 1.3.1.9), encoded by WP_033296067.1.
- Acyl carrier protein + ATP + Tetradecenoate (n-C14:1) => AMP + Diphosphate + Cis-tetradec-7-enoyl-[acyl-carrier protein] (n-C14:1) in the cytosol. Acyl-[acyl-carrier-protein] synthetase  (n-C14:1) (EC 6.2.1.20), encoded by WP_033292114.1 or WP_033293347.1.
- H+ + Malonyl-[acyl-carrier protein] + Cis-tetradec-7-enoyl-[acyl-carrier protein] (n-C14:1) => 3-oxo-cis-palm-9-eoyl-[acyl-carrier protein] + Acyl carrier protein + CO2 in the cytosol. 3-oxoacyl-[acyl-carrier-protein] synthase (n-C16:1) (EC 2.3.1.41), encoded by WP_033289729.1 or WP_033289775.1 or WP_033293171.1.
- 3-oxo-cis-palm-9-eoyl-[acyl-carrier protein] + H+ + NADPH => (R)-3-hydroxy-cis-palm-9-eoyl-[acyl-carrier protein] + NADP+ in the cytosol. 3-oxoacyl-[acyl-carrier-protein] reductase (n-C16:1) (EC 1.1.1.100), encoded by WP_033288564.1 or WP_033290567.1 or WP_033292408.1 or WP_033294027.1 or WP_033296200.1.
- (R)-3-hydroxy-cis-palm-9-eoyl-[acyl-carrier protein] => H2O + Trans-3-cis-9-palmitoleoyl-[acyl-carrier protein] in the cytosol. 3-hydroxyacyl-[acyl-carrier-protein] dehydratase (n-C16:1) (EC 4.2.1.61), no gene assigned.
- H+ + NADH + Trans-3-cis-9-palmitoleoyl-[acyl-carrier protein] => Cis-hexadec-9-enoyl-[acyl-carrier protein] (n-C16:1) + NAD+ in the cytosol. Enoyl-[acyl-carrier-protein] reductase (NADH) (n-C16:1) (EC 1.3.1.9), encoded by WP_033296067.1.
- H+ + Cis-hexadec-9-enoyl-[acyl-carrier protein] (n-C16:1) + Malonyl-[acyl-carrier protein] => 3-oxo-cis-vacc-11-enoyl-[acyl-carrier protein] + Acyl carrier protein + CO2 in the cytosol. 3-oxoacyl-[acyl-carrier-protein] synthase (n-C18:1) (EC 2.3.1.179), encoded by WP_033289729.1 or WP_033289775.1 or WP_033293171.1.
- 3-oxo-cis-vacc-11-enoyl-[acyl-carrier protein] + H+ + NADPH => (R)-3-hydroxy-cis-vacc-11-enoyl-[acyl-carrier protein] + NADP+ in the cytosol. 3-oxoacyl-[acyl-carrier-protein] reductase (n-C18:1) (EC 1.1.1.100), encoded by WP_033288564.1 or WP_033290567.1 or WP_033292408.1 or WP_033294027.1 or WP_033296200.1.
- (R)-3-hydroxy-cis-vacc-11-enoyl-[acyl-carrier protein] => H2O + Trans-3-cis-11-vacceoyl-[acyl-carrier protein] in the cytosol. 3-hydroxyacyl-[acyl-carrier-protein] dehydratase (n-C18:1) (EC 4.2.1.61), no gene assigned.
- H+ + NADH + Trans-3-cis-11-vacceoyl-[acyl-carrier protein] => NAD+ + Cis-octadec-11-enoyl-[acyl-carrier protein] (n-C18:1) in the cytosol. Enoyl-[acyl-carrier-protein] reductase (NADH) (n-C18:1) (EC 1.3.1.9), encoded by WP_033296067.1.
- Acyl carrier protein + ATP + Hexadecanoate (n-C16:0) => AMP + Palmitoyl-ACP (n-C16:0ACP) + Diphosphate in the cytosol. Acyl-[acyl-carrier-protein] synthetase  (n-C16:0) (EC 6.2.1.20), encoded by WP_033292114.1 or WP_033293347.1.
- Acyl carrier protein + ATP + Hexadecenoate (n-C16:1) => AMP + Cis-hexadec-9-enoyl-[acyl-carrier protein] (n-C16:1) + Diphosphate in the cytosol. Acyl-[acyl-carrier-protein] synthetase  (n-C16:1), encoded by WP_033292114.1 or WP_033293347.1.
- Acyl carrier protein + ATP + Octadecenoate (n-C18:1) => AMP + Cis-octadec-11-enoyl-[acyl-carrier protein] (n-C18:1) + Diphosphate in the cytosol. Acyl-[acyl-carrier-protein] synthetase  (n-C18:1), encoded by WP_033292114.1 or WP_033293347.1.
- Acyl carrier protein + ATP + Octadecanoate (n-C18:0) => AMP + Octadecanoyl-ACP (n-C18:0ACP) + Diphosphate in the cytosol. Acyl-[acyl-carrier-protein] synthetase  (n-C18:0) (EC 6.2.1.20), encoded by WP_033292114.1 or WP_033293347.1.
- Acyl carrier protein + ATP + Dodecanoate (n-C12:0) => AMP + Dodecanoyl-ACP (n-C12:0ACP) + Diphosphate in the cytosol. Acyl-[acyl-carrier-protein] synthetase  (n-C12:0) (EC 6.2.1.), encoded by WP_033292114.1 or WP_033293347.1.
- Dodecanoyl-ACP (n-C12:0ACP) + H+ + Malonyl-[acyl-carrier protein] => 3-Oxotetradecanoyl-[acyl-carrier protein] + Acyl carrier protein + CO2 in the cytosol. 3-oxoacyl-[acyl-carrier-protein] synthase (n-C14:0) (EC 2.3.1.86), encoded by WP_033289729.1 or WP_033289775.1 or WP_033293171.1.
- 3-Oxotetradecanoyl-[acyl-carrier protein] + H+ + NADPH <=> (R)-3-Hydroxytetradecanoyl-[acyl-carrier protein] + NADP+ in the cytosol. 3-oxoacyl-[acyl-carrier-protein] reductase (n-C14:0) (EC 2.3.1.86), encoded by WP_033288564.1 or WP_033290567.1 or WP_033292408.1 or WP_033294027.1 or WP_033296200.1.
- Acyl carrier protein + ATP + Decanoate (n-C10:0) => AMP + Decanoyl-ACP (n-C10:0ACP) + Diphosphate in the cytosol. Acyl-[acyl-carrier-protein] synthetase  (n-C10:0) (EC 6.2.1.20), encoded by WP_033292114.1 or WP_033293347.1.
- Decanoyl-ACP (n-C10:0ACP) + H+ + Malonyl-[acyl-carrier protein] => 3-Oxododecanoyl-[acyl-carrier protein] + Acyl carrier protein + CO2 in the cytosol. 3-oxoacyl-[acyl-carrier-protein] synthase (n-C12:0) (EC 2.3.1.86), encoded by WP_033289729.1 or WP_033289775.1 or WP_033293171.1.
- 3-Oxododecanoyl-[acyl-carrier protein] + H+ + NADPH <=> (R)-3-Hydroxydodecanoyl-[acyl-carrier protein] + NADP+ in the cytosol. 3-oxoacyl-[acyl-carrier-protein] reductase (n-C12:0) (EC 2.3.1.86), encoded by WP_033288564.1 or WP_033290567.1 or WP_033292408.1 or WP_033294027.1 or WP_033296200.1.
- Acyl carrier protein + ATP + Octanoate (n-C8:0) => AMP + Octanoyl-ACP (n-C8:0ACP) + Diphosphate in the cytosol. Acyl-[acyl-carrier-protein] synthetase  (n-C8:0) (EC 6.2.1.), encoded by WP_033292114.1 or WP_033293347.1.
- H+ + Malonyl-[acyl-carrier protein] + Octanoyl-ACP (n-C8:0ACP) => 3-Oxodecanoyl-[acyl-carrier protein] + Acyl carrier protein + CO2 in the cytosol. 3-oxoacyl-[acyl-carrier-protein] synthase (n-C10:0) (EC 2.3.1.86), encoded by WP_033289729.1 or WP_033289775.1 or WP_033293171.1.
- 3-Oxodecanoyl-[acyl-carrier protein] + H+ + NADPH <=> (R)-3-Hydroxydecanoyl-[acyl-carrier protein] + NADP+ in the cytosol. 3-oxoacyl-[acyl-carrier-protein] reductase (n-C10:0) (EC 2.3.1.86), encoded by WP_033288564.1 or WP_033290567.1 or WP_033292408.1 or WP_033294027.1 or WP_033296200.1.
- (R)-3-Hydroxydecanoyl-[acyl-carrier protein] => H2O + Trans-Dec-2-enoyl-[acyl-carrier protein] in the cytosol. 3-hydroxyacyl-[acyl-carrier-protein] dehydratase (n-C10:0) (EC 4.2.1.59), no gene assigned.
- H+ + NADH + Trans-Dec-2-enoyl-[acyl-carrier protein] => Decanoyl-ACP (n-C10:0ACP) + NAD+ in the cytosol. Enoyl-[acyl-carrier-protein] reductase (NADH) (n-C10:0) (EC 2.3.1.-), encoded by WP_033296067.1.
- Trans-Dec-2-enoyl-[acyl-carrier protein] <=> Cis-dec-3-enoyl-[acyl-carrier protein] (n-C10:1) in the cytosol. Trans-2-decenoyl-ACP isomerase, no gene assigned.
- Cis-dec-3-enoyl-[acyl-carrier protein] (n-C10:1) + H+ + Malonyl-[acyl-carrier protein] => 3-oxo-cis-dodec-5-enoyl-[acyl-carrier protein] + Acyl carrier protein + CO2 in the cytosol. 3-oxoacyl-[acyl-carrier-protein] synthase (n-C12:1) (EC 2.3.1.41), encoded by WP_033289729.1 or WP_033289775.1 or WP_033293171.1.
- 3-oxo-cis-dodec-5-enoyl-[acyl-carrier protein] + H+ + NADPH => (R)-3-hydroxy-cis-dodec-5-enoyl-[acyl-carrier protein] + NADP+ in the cytosol. 3-oxoacyl-[acyl-carrier-protein] reductase (n-C12:1) (EC 1.1.1.100), encoded by WP_033288564.1 or WP_033290567.1 or WP_033292408.1 or WP_033294027.1 or WP_033296200.1.
- (R)-3-hydroxy-cis-dodec-5-enoyl-[acyl-carrier protein] => H2O + Trans-3-cis-5-dodecenoyl-[acyl-carrier protein] in the cytosol. 3-hydroxyacyl-[acyl-carrier-protein] dehydratase (n-C12:1) (EC 4.2.1.61), no gene assigned.
- H+ + NADH + Trans-3-cis-5-dodecenoyl-[acyl-carrier protein] => Cis-dodec-5-enoyl-[acyl-carrier protein] (n-C12:1) + NAD+ in the cytosol. Enoyl-[acyl-carrier-protein] reductase (NADH) (n-C12:1) (EC 1.3.1.9), encoded by WP_033296067.1.
- Cis-dodec-5-enoyl-[acyl-carrier protein] (n-C12:1) + H+ + Malonyl-[acyl-carrier protein] => 3-oxo-cis-myristol-7-eoyl-[acyl-carrier protein] + Acyl carrier protein + CO2 in the cytosol. 3-oxoacyl-[acyl-carrier-protein] synthase (n-C14:1) (EC 2.3.1.41), encoded by WP_033289729.1 or WP_033289775.1 or WP_033293171.1.
- 3-oxo-cis-myristol-7-eoyl-[acyl-carrier protein] + H+ + NADPH => (R)-3-hydroxy-cis-myristol-7-eoyl-[acyl-carrier protein] + NADP+ in the cytosol. 3-oxoacyl-[acyl-carrier-protein] reductase (n-C14:1) (EC 1.1.1.100), encoded by WP_033288564.1 or WP_033290567.1 or WP_033292408.1 or WP_033294027.1 or WP_033296200.1.
- (R)-3-hydroxy-cis-myristol-7-eoyl-[acyl-carrier protein] => H2O + Trans-3-cis-7-myristoleoyl-[acyl-carrier protein] in the cytosol. 3-hydroxyacyl-[acyl-carrier-protein] dehydratase (n-C14:1) (EC 4.2.1.61), no gene assigned.
- H+ + NADH + Trans-3-cis-7-myristoleoyl-[acyl-carrier protein] => NAD+ + Cis-tetradec-7-enoyl-[acyl-carrier protein] (n-C14:1) in the cytosol. Enoyl-[acyl-carrier-protein] reductase (NADH) (n-C14:1) (EC 1.3.1.9), encoded by WP_033296067.1.
- 2 D-Alanine + ATP <=> ADP + D-Alanyl-D-alanine + H+ + Phosphate in the cytosol. D-alanine-D-alanine ligase (reversible) (EC 6.3.2.4), encoded by WP_033291440.1 or WP_033295239.1 or WP_033295253.1.
- D-Alanyl-D-alanine + ATP + UDP-N-acetylmuramoyl-L-alanyl-D-gamma-glutamyl-meso-2,6-diaminopimelate => ADP + H+ + Phosphate + UDP-N-acetylmuramoyl-L-alanyl-D-glutamyl-meso-2,6-diaminopimeloyl-D-alanyl-D-alanine in the cytosol. UDP-N-acetylmuramoyl-L-alanyl-D-glutamyl-meso-2,6-diaminopimeloyl-D-alanyl-D-alanine synthetase (EC 6.3.2.10), encoded by WP_033292346.1.
- Undecaprenyl phosphate + UDP-N-acetylmuramoyl-L-alanyl-D-glutamyl-meso-2,6-diaminopimeloyl-D-alanyl-D-alanine => Undecaprenyl-diphospho-N-acetylmuramoyl-L-alanyl-D-glutamyl-meso-2,6-diaminopimeloyl-D-alanyl-D-alanine + UMP in the cytosol. Phospho-N-acetylmuramoyl-pentapeptide-transferase (meso-2,6-diaminopimelate) (EC 2.7.8.13), encoded by WP_033292345.1.
- UDP-N-acetyl-D-glucosamine + Undecaprenyl-diphospho-N-acetylmuramoyl-L-alanyl-D-glutamyl-meso-2,6-diaminopimeloyl-D-alanyl-D-alanine => H+ + Undecaprenyl-diphospho-N-acetylmuramoyl-(N-acetylglucosamine)-L-ala-D-glu-meso-2,6-diaminopimeloyl-D-ala-D-ala + UDP in the cytosol. UDP-N-acetylglucosamine-N-acetylmuramyl-(pentapeptide)pyrophosphoryl-undecaprenol N-acetylglucosamine transferase (EC 2.4.1.227), encoded by WP_033292343.1 or WP_084144869.1.
- ATP [cytosol] + CoA [cytosol] + Decanoate (n-C10:0) [periplasm] + H+ [periplasm] => AMP [cytosol] + Decanoyl-CoA (n-C10:0CoA) [cytosol] + H+ [cytosol] + Diphosphate [cytosol]. Fatty-acid-CoA ligase (decanoate transport via vectoral Co-A coupling), encoded by WP_033288371.1 or WP_033289258.1 or WP_033289497.1 or WP_033291074.1 or WP_033291768.1 or WP_033292199.1 or WP_033292446.1 or WP_033293261.1 or WP_033293711.1 or WP_033295364.1 or WP_033295774.1 or WP_051792057.1.
- Decanoyl-CoA (n-C10:0CoA) + H2O => CoA + Decanoate (n-C10:0) + H+ in the cytosol. Fatty-acid-CoA thioesterase (decanoate) (EC 3.1.2.2), encoded by WP_033295693.1.
- ATP [cytosol] + CoA [cytosol] + Dodecanoate (n-C12:0) [periplasm] + H+ [periplasm] => AMP [cytosol] + Dodecanoyl-CoA (n-C12:0CoA) [cytosol] + H+ [cytosol] + Diphosphate [cytosol]. Fatty-acid-CoA ligase (dodecanoate transport via vectoral Co-A coupling), encoded by WP_033288371.1 or WP_033289258.1 or WP_033289497.1 or WP_033291074.1 or WP_033291768.1 or WP_033292199.1 or WP_033292446.1 or WP_033293261.1 or WP_033293711.1 or WP_033295364.1 or WP_033295774.1 or WP_051792057.1.
- Dodecanoyl-CoA (n-C12:0CoA) + H2O => CoA + Dodecanoate (n-C12:0) + H+ in the cytosol. Fatty-acid-CoA thioesterase (dodecanoate) (EC 3.1.2.2), encoded by WP_033295693.1.
- ATP [cytosol] + CoA [cytosol] + H+ [periplasm] + Tetradecanoate (n-C14:0) [periplasm] => AMP [cytosol] + H+ [cytosol] + Diphosphate [cytosol] + Tetradecanoyl-CoA (n-C14:0CoA) [cytosol]. Fatty-acid-CoA ligase (tetradecanoate transport via vectoral Co-A coupling), encoded by WP_033288371.1 or WP_033289258.1 or WP_033289497.1 or WP_033291074.1 or WP_033291768.1 or WP_033292199.1 or WP_033292446.1 or WP_033293261.1 or WP_033293711.1 or WP_033295364.1 or WP_033295774.1 or WP_051792057.1.
- H2O + Tetradecanoyl-CoA (n-C14:0CoA) => CoA + H+ + Tetradecanoate (n-C14:0) in the cytosol. Fatty-acid-CoA thioesterase (tetradecanoate) (EC 3.1.2.2), encoded by WP_033295693.1.
- ATP [cytosol] + CoA [cytosol] + H+ [periplasm] + Tetradecenoate (n-C14:1) [periplasm] => AMP [cytosol] + H+ [cytosol] + Diphosphate [cytosol] + Tetradecenoyl-CoA (n-C14:1CoA) [cytosol]. Fatty-acid-CoA ligase (tetradecenoate transport via vectoral Co-A coupling), encoded by WP_033288371.1 or WP_033289258.1 or WP_033291074.1 or WP_033292199.1 or WP_033292446.1 or WP_033293711.1 or WP_033295364.1 or WP_033295774.1 or WP_051792057.1.
- H2O + Tetradecenoyl-CoA (n-C14:1CoA) => CoA + H+ + Tetradecenoate (n-C14:1) in the cytosol. Fatty-acid-CoA thioesterase (tetradecenoate), encoded by WP_033295693.1.
- ATP [cytosol] + CoA [cytosol] + H+ [periplasm] + Hexadecanoate (n-C16:0) [periplasm] => AMP [cytosol] + H+ [cytosol] + Palmitoyl-CoA (n-C16:0CoA) [cytosol] + Diphosphate [cytosol]. Fatty-acid-CoA ligase (hexadecanoate transport via vectoral Co-A coupling), encoded by WP_033288371.1 or WP_033289258.1 or WP_033289497.1 or WP_033291074.1 or WP_033291768.1 or WP_033292199.1 or WP_033292446.1 or WP_033293261.1 or WP_033293711.1 or WP_033295364.1 or WP_033295774.1 or WP_051792057.1.
- H2O + Palmitoyl-CoA (n-C16:0CoA) => CoA + H+ + Hexadecanoate (n-C16:0) in the cytosol. Fatty-acid-CoA thioesterase (hexadecanoate) (EC 3.1.2.22), encoded by WP_033295693.1.
- ATP [cytosol] + CoA [cytosol] + H+ [periplasm] + Hexadecenoate (n-C16:1) [periplasm] => AMP [cytosol] + H+ [cytosol] + Hexadecenoyl-CoA (n-C16:1CoA) [cytosol] + Diphosphate [cytosol]. Fatty-acid-CoA ligase (hexadecenoate transport via vectoral Co-A coupling), encoded by WP_033288371.1 or WP_033289258.1 or WP_033291074.1 or WP_033292199.1 or WP_033292446.1 or WP_033293711.1 or WP_033295364.1 or WP_033295774.1 or WP_051792057.1.
- H2O + Hexadecenoyl-CoA (n-C16:1CoA) => CoA + H+ + Hexadecenoate (n-C16:1) in the cytosol. Fatty-acid-CoA thioesterase (hexadecenoate), encoded by WP_033295693.1.
- ATP [cytosol] + CoA [cytosol] + H+ [periplasm] + Octadecanoate (n-C18:0) [periplasm] => AMP [cytosol] + H+ [cytosol] + Diphosphate [cytosol] + Stearoyl-CoA (n-C18:0CoA) [cytosol]. Fatty-acid-CoA ligase (octadecanoate transport via vectoral Co-A coupling), encoded by WP_033288371.1 or WP_033289258.1 or WP_033291074.1 or WP_033292199.1 or WP_033292446.1 or WP_033293711.1 or WP_033295364.1 or WP_033295774.1 or WP_051792057.1.
- H2O + Stearoyl-CoA (n-C18:0CoA) => CoA + H+ + Octadecanoate (n-C18:0) in the cytosol. Fatty-acid-CoA thioesterase (octadecanoate) (EC 3.1.2.2), encoded by WP_033295693.1.
- ATP [cytosol] + CoA [cytosol] + H+ [periplasm] + Octadecenoate (n-C18:1) [periplasm] => AMP [cytosol] + H+ [cytosol] + Octadecenoyl-CoA (n-C18:1CoA) [cytosol] + Diphosphate [cytosol]. Fatty-acid-CoA ligase (octadecenoate transport via vectoral Co-A coupling), encoded by WP_033288371.1 or WP_033289258.1 or WP_033291074.1 or WP_033292199.1 or WP_033292446.1 or WP_033293711.1 or WP_033295364.1 or WP_033295774.1 or WP_051792057.1.
- H2O + Octadecenoyl-CoA (n-C18:1CoA) => CoA + H+ + Octadecenoate (n-C18:1) in the cytosol. Fatty-acid-CoA thioesterase (octadecenoate), encoded by WP_033295693.1.
- ATP [cytosol] + CoA [cytosol] + H+ [periplasm] + Hexanoate (n-C6:0) [periplasm] => AMP [cytosol] + H+ [cytosol] + Hexanoyl-CoA (n-C6:0CoA) [cytosol] + Diphosphate [cytosol]. Fatty-acid-CoA ligase (hexanoate transport via vectoral Co-A coupling), encoded by WP_033288371.1 or WP_033289258.1 or WP_033289497.1 or WP_033291074.1 or WP_033291768.1 or WP_033292199.1 or WP_033292446.1 or WP_033293261.1 or WP_033293711.1 or WP_033295364.1 or WP_033295774.1 or WP_051792057.1.
- H2O + Hexanoyl-CoA (n-C6:0CoA) => CoA + H+ + Hexanoate (n-C6:0) in the cytosol. Fatty-acid-CoA thioesterase (hexanoate), encoded by WP_033295693.1.
- ATP [cytosol] + CoA [cytosol] + H+ [periplasm] + Octanoate (n-C8:0) [periplasm] => AMP [cytosol] + H+ [cytosol] + Octanoyl-CoA (n-C8:0CoA) [cytosol] + Diphosphate [cytosol]. Fatty-acid-CoA ligase (octanoate transport via vectoral Co-A coupling), encoded by WP_033288371.1 or WP_033289258.1 or WP_033289497.1 or WP_033291074.1 or WP_033291768.1 or WP_033292199.1 or WP_033292446.1 or WP_033293261.1 or WP_033293711.1 or WP_033295364.1 or WP_033295774.1 or WP_051792057.1.
- H2O + Octanoyl-CoA (n-C8:0CoA) => CoA + H+ + Octanoate (n-C8:0) in the cytosol. Fatty-acid-CoA thioesterase (octanoate), encoded by WP_033295693.1.
- Acetyl-CoA + D-Glucosamine 1-phosphate => N-Acetyl-D-glucosamine 1-phosphate + CoA + H+ in the cytosol. Glucosamine-1-phosphate N-acetyltransferase (EC 2.3.1.157), encoded by WP_033288152.1.
- N-Acetyl-D-glucosamine 1-phosphate + H+ + UTP => Diphosphate + UDP-N-acetyl-D-glucosamine in the cytosol. UDP-N-acetylglucosamine diphosphorylase (EC 2.7.7.23), encoded by WP_033288152.1.
- Phosphoenolpyruvate + UDP-N-acetyl-D-glucosamine => Phosphate + UDP-N-acetyl-3-O-(1-carboxyvinyl)-D-glucosamine in the cytosol. UDP-N-acetylglucosamine 1-carboxyvinyltransferase (EC 2.5.1.7), encoded by WP_033288484.1.
- H+ + NADPH + UDP-N-acetyl-3-O-(1-carboxyvinyl)-D-glucosamine => NADP+ + UDP-N-acetylmuramate in the cytosol. UDP-N-acetylenolpyruvoylglucosamine reductase (EC 1.3.1.98), encoded by WP_033291053.1.
- L-Alanine + ATP + UDP-N-acetylmuramate => ADP + H+ + Phosphate + UDP-N-acetylmuramoyl-L-alanine in the cytosol. UDP-N-acetylmuramoyl-L-alanine synthetase (EC 6.3.2.8), encoded by WP_033292342.1.
- ATP + D-Glutamate + UDP-N-acetylmuramoyl-L-alanine => ADP + H+ + Phosphate + UDP-N-acetylmuramoyl-L-alanyl-D-glutamate in the cytosol. UDP-N-acetylmuramoyl-L-alanyl-D-glutamate synthetase (EC 6.3.2.9), encoded by WP_033292344.1.
- Meso-2,6-Diaminoheptanedioate + ATP + UDP-N-acetylmuramoyl-L-alanyl-D-glutamate => ADP + H+ + Phosphate + UDP-N-acetylmuramoyl-L-alanyl-D-gamma-glutamyl-meso-2,6-diaminopimelate in the cytosol. UDP-N-acetylmuramoyl-L-alanyl-D-glutamyl-meso-2,6-diaminopimelate synthetase (EC 6.3.2.13), encoded by WP_033292511.1 or WP_033294423.1.
- CTP + D-Glucose 1-phosphate + H+ <=> Diphosphate + CDP-glucose in the cytosol. Alpha-D-glucose cytidylyltransferase (EC 2.7.7.33), encoded by WP_033291133.1.
- CDP-glucose => H2O + CDP-4-dehydro-6-deoxy-D-glucose in the cytosol. CDP glucose 4 6 dehydratase (EC 4.2.1.45), no gene assigned.
- H+ + NADH + CDP-4-dehydro-6-deoxy-D-glucose => H2O + NAD+ + CDP-4-dehydro-3-6-dideoxy-D-glucose in the cytosol. CDP 4 dehydro 6 deoxyglucose reductase, no gene assigned.
- H+ + NADH + CDP-4-dehydro-3-6-dideoxy-D-glucose => NAD+ + CDP-abequose in the cytosol. CDP abequose synthase, no gene assigned.
- DTTP + D-Glucose 1-phosphate + H+ => DTDPglucose + Diphosphate in the cytosol. Glucose-1-phosphate thymidylyltransferase (EC 2.7.7.24), encoded by WP_033291133.1 or WP_033291145.1.
- DTDPglucose => DTDP-4-dehydro-6-deoxy-D-glucose + H2O in the cytosol. DTDPglucose 4,6-dehydratase (EC 4.2.1.46), encoded by WP_033292141.1 or WP_033293271.1 or WP_033294344.1.
- DTDP-4-dehydro-6-deoxy-D-glucose => DTDP-4-dehydro-6-deoxy-L-mannose in the cytosol. DTDP-4-dehydrorhamnose 3,5-epimerase (EC 5.1.3.13), encoded by WP_033293846.1.
- DTDP-4-dehydro-6-deoxy-L-mannose + H+ + NADPH => DTDP-L-rhamnose + NADP+ in the cytosol. DTDP-4-dehydrorhamnose reductase (EC 1.1.1.133), encoded by WP_033293272.1.
- D-Glucose 1-phosphate + H+ + UTP => Diphosphate + UDPglucose in the cytosol. UTP-glucose-1-phosphate uridylyltransferase (irreversible) (EC 2.7.7.9), encoded by WP_033288218.1.
- H2O + 2 NAD+ + UDPglucose => 3 H+ + 2 NADH + UDP-D-glucuronate in the cytosol. UDPglucose 6-dehydrogenase (EC 1.1.1.22), encoded by WP_033291131.1 or WP_084145221.1.
- D-Fructose 6-phosphate + L-Glutamine => D-Glucosamine 6-phosphate + L-Glutamate in the cytosol. Glutamine-fructose-6-phosphate transaminase (EC 2.6.1.16), encoded by WP_033291221.1 or WP_033294458.1.
- D-Glucosamine 1-phosphate <=> D-Glucosamine 6-phosphate in the cytosol. Phosphoglucosamine mutase (EC 5.4.2.10), no gene assigned.
- D-Glutamate <=> L-Glutamate in the cytosol. Glutamate racemase (EC 5.1.1.3), encoded by WP_033288445.1.
- H2O + 1D-myo-Inositol 1-phosphate => Myo-Inositol + Phosphate in the cytosol. Myo-inositol 1-phosphatase (EC 3.1.3.25), encoded by WP_033291106.1 or WP_033291575.1 or WP_033291766.1.
- 2 Undecaprenyl-diphospho-N-acetylmuramoyl-(N-acetylglucosamine)-L-ala-D-glu-meso-2,6-diaminopimeloyl-D-ala-D-ala => 2 H+ + Two linked disacharide pentapeptide murein units (uncrosslinked, middle of chain) + 2 Undecaprenyl diphosphate in the extracellular space. Murein polymerizing transglycosylase, encoded by WP_033295294.1.
- Two linked disacharide pentapeptide murein units (uncrosslinked, middle of chain) => D-Alanine + Two disacharide linked murein units, pentapeptide crosslinked tetrapeptide (A2pm->D-ala) (middle of chain) in the extracellular space. Murein crosslinking transpeptidase 1A:(A2pm->D-ala) (periplasm), encoded by WP_033295294.1.
- Two linked disacharide pentapeptide murein units (uncrosslinked, middle of chain) => D-Alanyl-D-alanine + Two disacharide linked murein units, pentapeptide corsslinked tripeptide (A2pm->A2pm) (middle of chain) in the extracellular space. Murein crosslinking transpeptidase 1B:(A2pm->A2pm) (periplasm), encoded by WP_033295294.1.
- Two linked disacharide pentapeptide murein units (uncrosslinked, middle of chain) + Undecaprenyl-diphospho-N-acetylmuramoyl-(N-acetylglucosamine)-L-ala-D-glu-meso-2,6-diaminopimeloyl-D-ala-D-ala => H+ + Three linked disacharide pentapeptide murein units (uncrosslinked, middle of chain) + Undecaprenyl diphosphate in the extracellular space. Murein polymerizing transglycosylase 2 (three linked units), encoded by WP_033295294.1.
- Three linked disacharide pentapeptide murein units (uncrosslinked, middle of chain) => 2 D-Alanine + Three disacharide linked murein units (pentapeptide crosslinked tetrapeptide (A2pm->D-ala) tetrapeptide corsslinked tetrapeptide (A2pm->D-ala)) (middle of chain) in the extracellular space. Murein crosslinking transpeptidase 1A:(A2pm->D-ala) (periplasm), encoded by WP_033295294.1.
- H2O + Undecaprenyl diphosphate => H+ + Phosphate + Undecaprenyl phosphate in the extracellular space. Undecaprenyl-diphosphatase (periplasm), encoded by WP_033295026.1.
- Acetyl-CoA + Undecaprenyl diphosphate galactose-rhamnose-mannose-abequose => CoA + Undecaprenyl diphosphate galactose-rhamnose-mannose-abequose-acetyl in the cytosol. O-antigen Acetyl-Transferase, no gene assigned.
- H2O + Undecaprenyl diphosphate => H+ + Phosphate + Undecaprenyl phosphate in the cytosol. Undecaprenyl-diphosphatase, encoded by WP_033287919.1 or WP_033295026.1 or WP_051792514.1.
- GDP-D-mannose + H2O => GMP + 2 H+ + D-Mannose 1-phosphate in the cytosol. GDP-mannose phyrophosphatase (EC 3.6.1.21), no gene assigned.
- GDP + H+ + D-Mannose 1-phosphate => GDP-D-mannose + Phosphate in the cytosol. Mannose-1-phosphate guanylyltransferase (GDP) (EC 2.7.7.22), encoded by WP_033288660.1 or WP_033293282.1.

Genes: WP_033288564.1, WP_033290567.1, WP_033292408.1, WP_033294027.1, WP_033296200.1, WP_033289729.1, WP_033289775.1, WP_033293171.1, WP_033292114.1, WP_033293347.1, WP_033291440.1, WP_033295239.1, WP_033295253.1, WP_033296067.1, WP_033295693.1, WP_033288371.1, WP_033289258.1, WP_033289497.1, WP_033291074.1, WP_033291768.1, WP_033292199.1, WP_033292446.1, WP_033293261.1, WP_033293711.1, WP_033295364.1, WP_033295774.1, WP_051792057.1, WP_033288152.1, WP_033291133.1, WP_033291145.1, WP_033288218.1, WP_033291221.1, WP_033294458.1, WP_033288445.1, WP_033288660.1, WP_033293282.1, WP_033295294.1, WP_033291106.1, WP_033291575.1, WP_033291766.1, WP_033292345.1, WP_033293846.1, WP_033293272.1, WP_033292141.1, WP_033293271.1, WP_033294344.1, WP_033292511.1, WP_033294423.1, WP_033288484.1, WP_033292343.1, WP_084144869.1, WP_033292344.1, WP_033292342.1, WP_033291053.1, WP_033287919.1, WP_033295026.1, WP_051792514.1, WP_033291131.1, WP_084145221.1, WP_033292346.1